# Biosynthesis of unsaturated fatty acids - Brachybacterium saurashtrense
KEGG pathway bsau01040
Organism: Brachybacterium saurashtrense (Prokaryotes > Bacteria > Actinomycetota > Brachybacterium)
Genes are placed on KEGG's reference pathway by orthology. The organism may not use every step.
Class: Metabolism > Lipid metabolism

[Reactions]
(6Z,9Z,12Z,15Z,18Z,21Z)-Tetracosahexaenoyl-CoA => (2E,6Z,9Z,12Z,15Z,18Z,21Z)-Tetracosaheptaenoyl-CoA. (6Z,9Z,12Z,15Z,18Z,21Z)-Tetracosahexaenoyl-CoA + Oxygen <=> (2E,6Z,9Z,12Z,15Z,18Z,21Z)-Tetracosaheptaenoyl-CoA + Hydrogen peroxide (R07934, EC 1.3.3.6). Catalysed by acyl-CoA oxidase: DWV08_09235.
(6Z,9Z,12Z,15Z,18Z)-Tetracosapentaenoyl-CoA => (2E,6Z,9Z,12Z,15Z,18Z)-Tetracosahexaenoyl-CoA. (6Z,9Z,12Z,15Z,18Z)-Tetracosapentaenoyl-CoA + Oxygen <=> (2E,6Z,9Z,12Z,15Z,18Z)-Tetracosahexaenoyl-CoA + Hydrogen peroxide (R07950, EC 1.3.3.6). Catalysed by acyl-CoA oxidase: DWV08_09235.
Palmitoyl-CoA => Hexadecanoic acid. Palmitoyl-CoA + H2O <=> CoA + Hexadecanoic acid (R01274, EC 3.1.2.2, 3.1.2.20, 3.1.2.-). Catalysed by acyl-CoA thioesterase I: DWV08_07155, DWV08_07200; acyl-CoA thioesterase II: DWV08_03055.
